A KEGG organism pathway
Organism: Symbiobacterium thermophilum (Prokaryotes > Bacteria > Clostridia > Symbiobacterium)
Projected from a reference pathway through KEGG orthologs, so not all of it need apply to this organism.

Genes:
- STH1192: 5-formyltetrahydrofolate cyclo-ligase [K01934; EC 6.3.3.2]
- STH2816: putative 5-formyltetrahydrofolate cyclo-ligase [K01934; EC 6.3.3.2]
- STH3116: dihydrofolate reductase [K00287; EC 1.5.1.3]
- STH1917: serine hydroxymethyltransferase [K00600; EC 2.1.2.1]
- STH3117: thymidylate synthase [K00560; EC 2.1.1.45]
- STH2500: 5-methyltetrahydrofolate S-homocysteine methyltransferase [K00548; EC 2.1.1.13]

The pathway described above: Folate transport and metabolism - Symbiobacterium thermophilum
KEGG pathway sth04981
Class: Organismal Systems > Digestive system
